EMBL GEMs Desulfovermiculus halophilus DSM 18834: Valine, leucine, and isoleucine metabolism
Organism: Desulfovermiculus halophilus DSM 18834
17 reactions and 14 genes.
The model file names no subsystems; reactions are grouped by the subsystem or pathway that their identifiers have in BiGG, VMH, KEGG or MetaCyc, so a group may be only a fragment of its pathway.

- H2O + (S)-3-Hydroxyisobutyryl-CoA → CoA + H+ + 3-Hydroxy-2-methylpropanoate in the cytosol. 3-hydroxyisobutyryl-CoA hydrolase (EC 3.1.2.4), no gene assigned.
- 2-Oxobutanoate + H+ + Pyruvate → (S)-2-Aceto-2-hydroxybutanoate + CO2 in the cytosol. 2-aceto-2-hydroxybutanoate synthase (EC 2.2.1.6), encoded by (WP_027369740.1 and WP_027370170.1) or (WP_027370169.1 and WP_027370170.1).
- (S)-2-Aceto-2-hydroxybutanoate + H+ + NADPH ⇌ (R)-2,3-Dihydroxy-3-methylpentanoate + NADP+ in the cytosol. Ketol-acid reductoisomerase (2-Acetolactate) (EC 1.1.1.86), encoded by WP_027370168.1.
- (R)-2,3-Dihydroxy-3-methylpentanoate → (S)-3-Methyl-2-oxopentanoate + H2O in the cytosol. Dihydroxy-acid dehydratase (2,3-dihydroxy-3-methylpentanoate) (EC 4.2.1.9), encoded by WP_027370578.1.
- 2-Oxoglutarate + L-Isoleucine ⇌ (S)-3-Methyl-2-oxopentanoate + L-Glutamate in the cytosol. Isoleucine transaminase (EC 2.6.1.42), encoded by WP_027369601.1 or WP_027370460.1.
- 2-Oxoglutarate + L-Leucine ⇌ 4-Methyl-2-oxopentanoate + L-Glutamate in the cytosol. Leucine transaminase (EC 2.6.1.67), encoded by WP_027370460.1.
- 4-Methyl-2-oxopentanoate + L-Glutamate → 2-Oxoglutarate + L-Leucine in the cytosol. Leucine transaminase (irreversible) (EC 2.6.1.67), encoded by WP_027369601.1.
- 2-Oxoglutarate + L-Valine ⇌ 3-Methyl-2-oxobutanoate + L-Glutamate in the cytosol. Valine transaminase (EC 2.6.1.6), encoded by WP_027369601.1 or WP_027370460.1.
- 3-Methyl-2-oxobutanoate + Acetyl-CoA + H2O → 3-Carboxy-3-hydroxy-4-methylpentanoate + CoA + H+ in the cytosol. 2-isopropylmalate synthase (EC 2.3.3.13), encoded by WP_034621413.1 or WP_034623150.1.
- 2-Isopropylmaleate + H2O ⇌ 3-Carboxy-3-hydroxy-4-methylpentanoate in the cytosol. 2-isopropylmalate hydratase (EC 4.2.1.33), encoded by (WP_027369757.1 and WP_027371334.1) or (WP_027371334.1 and WP_027371335.1).
- H+ + 2 Pyruvate → (S)-2-Acetolactate + CO2 in the cytosol. Acetolactate synthase (EC 2.2.1.6), encoded by (WP_027369740.1 and WP_027370170.1) or (WP_027370169.1 and WP_027370170.1).
- (R)-2,3-Dihydroxy-3-methylbutanoate + NADP+ ⇌ (S)-2-Acetolactate + H+ + NADPH in the cytosol. Ketol-acid reductoisomerase (2,3-dihydroxy-3-methylbutanoate) (EC 1.1.1.86), encoded by WP_027370168.1.
- O2 + 2 Isobutyryl-CoA → 2 H2O + 2 2-Methylprop-2-enoyl-CoA in the cytosol. Acyl CoA dehydrogenase  isobutyryl CoA (EC 1.3.99.2), encoded by WP_027369804.1.
- (R)-2,3-Dihydroxy-3-methylbutanoate → 3-Methyl-2-oxobutanoate + H2O in the cytosol. Dihydroxy-acid dehydratase (2,3-dihydroxy-3-methylbutanoate) (EC 4.2.1.9), encoded by WP_027370578.1.
- 3-Carboxy-2-hydroxy-4-methylpentanoate + NAD+ → 3-Carboxy-4-methyl-2-oxopentanoate + H+ + NADH in the cytosol. 3-isopropylmalate dehydrogenase (EC 1.1.1.85), encoded by WP_027369759.1.
- 3-Carboxy-4-methyl-2-oxopentanoate + H+ → 4-Methyl-2-oxopentanoate + CO2 in the cytosol. 2-Oxo-4-methyl-3-carboxypentanoate decarboxylation (EC 1.1.1.85), spontaneous (no gene).
- 3-Carboxy-2-hydroxy-4-methylpentanoate ⇌ 2-Isopropylmaleate + H2O in the cytosol. 3-isopropylmalate dehydratase (EC 4.2.1.33), encoded by (WP_027369757.1 and WP_027371334.1) or (WP_027371334.1 and WP_027371335.1).